A KEGG organism pathway
Organism: Paramuribaculum intestinale (Prokaryotes > Bacteria > Bacteroidota > Paramuribaculum)
Genes are placed on KEGG's reference pathway by orthology. The organism may not use every step.
Only part of this genome's gene assignments is listed here.

Reaction sequence 1:
(1) D-Glucose 1-phosphate => dTDP-glucose. dTTP + D-Glucose 1-phosphate <=> Diphosphate + dTDP-glucose (R02328, EC 2.7.7.24). Catalysed by glucose-1-phosphate thymidylyltransferase: rfbA (NF347_01060).
(2) dTDP-glucose => dTDP-4-oxo-6-deoxy-D-glucose. dTDP-glucose <=> dTDP-4-oxo-6-deoxy-D-glucose + H2O (R06513, EC 4.2.1.46). Catalysed by dTDP-glucose 4,6-dehydratase: NF347_01015.
(3) dTDP-4-oxo-6-deoxy-D-glucose <=> dTDP-4-dehydro-beta-L-rhamnose (R06514, EC 5.1.3.13). Catalysed by dTDP-4-dehydrorhamnose 3,5-epimerase: rfbC (NF347_01055).
(4) dTDP-4-dehydro-beta-L-rhamnose => dTDP-L-rhamnose. dTDP-L-rhamnose + NADP+ <=> dTDP-4-dehydro-beta-L-rhamnose + NADPH + H+ (R02777, EC 1.1.1.133). Catalysed by dTDP-4-dehydrorhamnose reductase: rfbD (NF347_01010), NF347_07660.

Name of this pathway: Polyketide sugar unit biosynthesis - Paramuribaculum intestinale
KEGG pathway pii00523
Class: Metabolism > Metabolism of terpenoids and polyketides

Modules complete in this genome:
* dTDP-L-Rha biosynthesis, Glc-1P => dTDP-L-Rha (M00793)
